14 > 5 > 3 > 5 > 2
Solanum tuberosum, MapMan bin assignment (Mercator4 v7, UniTato)

Identifier: 14.5.3.5.2
Parent bin: 14 > 5 > 3 > 5

Genes assigned to this bin (6):
- Soltu.DM.01G052060
- Soltu.DM.03G004650
- Soltu.DM.04G038070
- Soltu.DM.12G004640
- Soltu.DM.12G017060
- Soltu.DM.12G018440
